MapMan bin: Cell cycle > interphase > DNA replication > preinitiation > origin recognition complex
Species: Ostreococcus lucimarinus
Database: MapMan bin assignment (Mercator4 X4, Ensembl Plants 39)
Identifier: 13.2.2.1.1
Parent bin: Cell cycle > interphase > DNA replication > preinitiation
Child terms with annotated genes: Cell cycle > interphase > DNA replication > preinitiation > origin recognition complex > ORC1 component (1); Cell cycle > interphase > DNA replication > preinitiation > origin recognition complex > ORC2 component (1); Cell cycle > interphase > DNA replication > preinitiation > origin recognition complex > ORC3 component (1); Cell cycle > interphase > DNA replication > preinitiation > origin recognition complex > ORC5 component (1)

Cell cycle > interphase > DNA replication > preinitiation > origin recognition complex > ORC1 component (1):
- OSTLU_15230 (hypothetical protein)

Cell cycle > interphase > DNA replication > preinitiation > origin recognition complex > ORC2 component (1):
- OSTLU_4487 (hypothetical protein)

Cell cycle > interphase > DNA replication > preinitiation > origin recognition complex > ORC3 component (1):
OSTLU_27761

Cell cycle > interphase > DNA replication > preinitiation > origin recognition complex > ORC5 component (1):
- OSTLU_30607 (predicted protein)
